Selenocysteinyl-tRNA(Sec) biosynthesis in Quisquiliibacterium transsilvanicum

Class: Aminoacyl-tRNA biosynthesis. Proteins placed by automatic annotation (unreviewed entries).

Sub-pathway: L-seryl-tRNA(Sec) from L-serine and tRNA(Sec)
Step 1 of 1: serine--tRNA ligase (EC 6.1.1.11). Genes: serS (HNQ70_000626, A0A7W8M7K2)
  tRNA(Sec) + L-serine + ATP = L-seryl-tRNA(Sec) + AMP + diphosphate + H(+) [RHEA:42580]
  tRNA(Ser) + L-serine + ATP = L-seryl-tRNA(Ser) + AMP + diphosphate + H(+) [RHEA:12292]

Sub-pathway: selenocysteinyl-tRNA(Sec) from L-seryl-tRNA(Sec) (bacterial route)
Step 1 of 1: L-seryl-tRNA(Sec) selenium transferase (EC 2.9.1.1). Genes: selA (HNQ70_002619, A0A7W8HIB3)
  L-seryl-tRNA(Sec) + selenophosphate + H(+) = L-selenocysteinyl-tRNA(Sec) + phosphate [RHEA:22728]
